Dafachronic acid biosynthesis in Poecilia mexicana

Class: Steroid hormone biosynthesis. Proteins placed by automatic annotation (unreviewed entries).

Member: cholesterol 7-desaturase (EC 1.14.19.21). Genes: ENSPMEG00000001595.1 (A0A3B3Y2Q8)
  cholesterol + NADPH + O2 + H(+) = 7-dehydrocholesterol + NADP(+) + 2 H2O [RHEA:45024]
  cholesterol + NADH + O2 + H(+) = 7-dehydrocholesterol + NAD(+) + 2 H2O [RHEA:51644]
